TRNA-queuosine biosynthesis in Companilactobacillus paralimentarius DSM 13238 = JCM 10415

Class: tRNA modification. Proteins placed by automatic annotation (unreviewed entries).

Member: tRNA-guanosine(34) preQ1 transglycosylase (EC 2.4.2.29). Genes: tgt (FD33_GL001431, A0A0R1PHT8)
  7-aminomethyl-7-carbaguanine + guanosine(34) in tRNA = 7-aminomethyl-7-carbaguanosine(34) in tRNA + guanine [RHEA:24104]
Member: S-adenosylmethionine:tRNA ribosyltransferase-isomerase (EC 2.4.99.17). Genes: queA (FD33_GL001432, A0A0R1PPN8)
  7-aminomethyl-7-carbaguanosine(34) in tRNA + S-adenosyl-L-methionine = epoxyqueuosine(34) in tRNA + adenine + L-methionine + 2 H(+) [RHEA:32155]
